Organism: Rattus norvegicus (translated from human by orthology)
Evidence: text mining, prediction, high-throughput screens or automatic expansion of pathway diagrams; not curated as such by hand

Text-mined or predicted regulation:
1. Transcription factors without a cited paper, each regulates transcription of [this gene product]: A0A8I5ZMQ8, Gata3, Hnf4a, Mitf, Tfap2c [PAZAR, DoRothEA confidence D]; Mbd3, Satb1 [ReMap, DoRothEA confidence D]

Target: A6KDX7
Identifier: A6KDX7